Peroxisomal fatty acid beta-oxidation in Scheffersomyces stipitis CBS 6054

Class: Lipid metabolism. Proteins placed by automatic annotation (unreviewed entries).

Member: acyl-CoA oxidase (EC 1.3.3.6). Genes: ACOX2 (PICST_39759, A3GH96), POX1 (PICST_75424, A3GH98)
  a 2,3-saturated acyl-CoA + O2 = a (2E)-enoyl-CoA + H2O2 [RHEA:38959]
